One subsystem of EMBL GEMs Arthrobacter enclensis NIO 1008, a genome-scale metabolic model of Arthrobacter enclensis NIO 1008: 11 reactions and 16 genes.
The model file names no subsystems; reactions are grouped by the subsystem or pathway that their identifiers have in BiGG, VMH, KEGG or MetaCyc, so a group may be only a fragment of its pathway.

- Nicotinamide adenine dinucleotide phosphate + D-Serine ⇌ 2-Aminomalonate semialdehyde + H+ + Nicotinamide adenine dinucleotide phosphate - reduced in the cytosol. D-serine dehydrogenase, encoded by WP_058268157.1.
- Nicotinamide adenine dinucleotide phosphate + L-Serine ⇌ 2-Aminomalonate semialdehyde + H+ + Nicotinamide adenine dinucleotide phosphate - reduced in the cytosol. L-serine dehydrogenase (EC 1.1.1.276), encoded by WP_058267535.1 or WP_058268157.1.
- ATP + (R)-Glycerate → D-Glycerate 2-phosphate + ADP + H+ in the cytosol. Glycerate kinase (EC 2.7.1.31), encoded by WP_058268488.1.
- 3-Phospho-D-glycerate + Nicotinamide adenine dinucleotide → 3-Phosphohydroxypyruvate + H+ + Nicotinamide adenine dinucleotide - reduced in the cytosol. Phosphoglycerate dehydrogenase (EC 1.1.1.95), encoded by WP_058266849.1 or WP_058267923.1 or WP_058268903.1.
- 3-Phosphohydroxypyruvate + L-Glutamate → 2-Oxoglutarate + O-Phospho-L-serine in the cytosol. Phosphoserine transaminase (EC 2.6.1.52), encoded by WP_058269428.1.
- H2O + O-Phospho-L-serine → Phosphate + L-Serine in the cytosol. Phosphoserine phosphatase (L-serine) (EC 3.1.3.3), encoded by WP_058266206.1 or WP_058267295.1.
- L-Serine + 5,6,7,8-Tetrahydrofolate ⇌ Glycine + H2O + 5,10-Methylenetetrahydrofolate in the cytosol. Glycine hydroxymethyltransferase, reversible (EC 2.1.2.1), encoded by WP_058268622.1 or WP_058269737.1.
- Acetyl-CoA + Glycine ⇌ L-2-Amino-3-oxobutanoate + Coenzyme A in the cytosol. Glycine C-acetyltransferase (EC 2.3.1.37), encoded by WP_058269077.1.
- L-Serine → Ammonium + Pyruvate in the cytosol. L-serine deaminase (EC 4.3.1.19), encoded by WP_058267944.1 or WP_058268663.1 or WP_058269402.1.
- D-Serine → Ammonium + Pyruvate in the cytosol. D-serine deaminase (EC 4.3.1.18), encoded by WP_058269402.1.
- Nicotinamide adenine dinucleotide + L-Threonine → L-2-Amino-3-oxobutanoate + H+ + Nicotinamide adenine dinucleotide - reduced in the cytosol. L-threonine dehydrogenase (EC 1.1.1.103), encoded by WP_058269076.1.

Genes: WP_058268157.1, WP_058268622.1, WP_058269737.1, WP_058269077.1, WP_058268488.1, WP_058267535.1, WP_058266849.1, WP_058267923.1, WP_058268903.1, WP_058269428.1, WP_058266206.1, WP_058267295.1, WP_058269402.1, WP_058267944.1, WP_058268663.1, WP_058269076.1

Subsystem: Glycine and Serine Metabolism